# Cellular respiration > oxidative phosphorylation > ATP synthase complex > peripheral MF1 subcomplex > subunit alpha

Organism: Gossypium hirsutum
Source: MapMan bin assignment (PLAZA 5.0)

Genes assigned to this bin (1):
- Gohir.D06G053900

Identifier: 2.4.6.2.1
Parent bin: Cellular respiration > oxidative phosphorylation > ATP synthase complex > peripheral MF1 subcomplex
